Organism: Bifidobacterium leontopitheci. Proteins placed by automatic annotation (unreviewed entries).

Sub-pathway: L-histidine from 5-phospho-alpha-D-ribose 1-diphosphate
Step 1 of 9: ATP phosphoribosyltransferase (EC 2.4.2.17). Genes: hisG (F7D09_0678, A0A6I1GJ67)
  1-(5-phospho-beta-D-ribosyl)-ATP + diphosphate = 5-phospho-alpha-D-ribose 1-diphosphate + ATP [RHEA:18473]
Step 2 of 9: phosphoribosyl-ATP diphosphatase (EC 3.6.1.31). Genes: hisE (F7D09_0679, A0A6I1GGG8)
  1-(5-phospho-beta-D-ribosyl)-ATP + H2O = 1-(5-phospho-beta-D-ribosyl)-5'-AMP + diphosphate + H(+) [RHEA:22828]
Step 3 of 9: phosphoribosyl-AMP cyclohydrolase (EC 3.5.4.19); phosphoribosyl-ATP diphosphatase (EC 3.6.1.31). Genes: hisI (F7D09_0738, A0A6I1GJC7)
  1-(5-phospho-beta-D-ribosyl)-5'-AMP + H2O = 1-(5-phospho-beta-D-ribosyl)-5-[(5-phospho-beta-D-ribosylamino)methylideneamino]imidazole-4-carboxamide [RHEA:20049]
  1-(5-phospho-beta-D-ribosyl)-ATP + H2O = 1-(5-phospho-beta-D-ribosyl)-5'-AMP + diphosphate + H(+) [RHEA:22828]
Step 4 of 9: 1-(5-phosphoribosyl)-5-[(5-phosphoribosylamino)methylideneamino]imidazole-4-carboxamide isomerase (EC 5.3.1.16). Genes: hisA (F7D09_0969, A0A6I1GFQ2)
  1-(5-phospho-beta-D-ribosyl)-5-[(5-phospho-beta-D-ribosylamino)methylideneamino]imidazole-4-carboxamide = 5-[(5-phospho-1-deoxy-D-ribulos-1-ylimino)methylamino]-1-(5-phospho-beta-D-ribosyl)imidazole-4-carboxamide [RHEA:15469]
Step 5 of 9: imidazole glycerol-phosphate synthase (EC 4.3.2.10). Genes: hisF (F7D09_0739, A0A6I1GGM5)
  5-[(5-phospho-1-deoxy-D-ribulos-1-ylimino)methylamino]-1-(5-phospho-beta-D-ribosyl)imidazole-4-carboxamide + L-glutamine = D-erythro-1-(imidazol-4-yl)glycerol 3-phosphate + 5-amino-1-(5-phospho-beta-D-ribosyl)imidazole-4-carboxamide + L-glutamate + H(+) [RHEA:24793]
Step 5 of 9: imidazole glycerol-phosphate synthase (EC 4.3.2.10); glutaminase (EC 3.5.1.2). Genes: hisH (F7D09_0970, A0A6I1GFS3)
  5-[(5-phospho-1-deoxy-D-ribulos-1-ylimino)methylamino]-1-(5-phospho-beta-D-ribosyl)imidazole-4-carboxamide + L-glutamine = D-erythro-1-(imidazol-4-yl)glycerol 3-phosphate + 5-amino-1-(5-phospho-beta-D-ribosyl)imidazole-4-carboxamide + L-glutamate + H(+) [RHEA:24793]
  L-glutamine + H2O = L-glutamate + NH4(+) [RHEA:15889]
Step 6 of 9: imidazoleglycerol-phosphate dehydratase (EC 4.2.1.19). Genes: hisB (F7D09_0972, A0A6I1GLJ4)
  D-erythro-1-(imidazol-4-yl)glycerol 3-phosphate = 3-(imidazol-4-yl)-2-oxopropyl phosphate + H2O [RHEA:11040]
Step 7 of 9: histidinol-phosphate transaminase (EC 2.6.1.9). Genes: hisC (F7D09_0973, A0A6I1GMB3)
  L-histidinol phosphate + 2-oxoglutarate = 3-(imidazol-4-yl)-2-oxopropyl phosphate + L-glutamate [RHEA:23744]
Step 9 of 9: histidinol dehydrogenase (EC 1.1.1.23). Genes: hisD (F7D09_0974, A0A6I1GQU3)
  L-histidinol + 2 NAD(+) + H2O = L-histidine + 2 NADH + 3 H(+) [RHEA:20641]

Pathway: L-histidine biosynthesis (amino-acid biosynthesis) in Bifidobacterium leontopitheci.
